Sphingosinicella sp. BN140058
=============================

Carbohydrate-active enzymes of this genome, by CAZy family (locus or protein name [GenBank protein]).
Taxonomy ID: 1892855
Lineage: cellular organisms; Bacteria; Pseudomonadati; Pseudomonadota; Alphaproteobacteria; Sphingomonadales; Sphingosinicellaceae; Sphingosinicella; unclassified Sphingosinicella
Glycoside Hydrolases (GH) in 117 proteins; GlycosylTransferases (GT) in 51 proteins; Polysaccharide Lyases (PL) in 10 proteins; Carbohydrate Esterases (CE) in 7 proteins; Carbohydrate-Binding Modules (CBM) in 17 proteins

GH1
  ETR14_25070 [QAY79448.1]
  ETR14_17470 [QAY78113.1]
  ETR14_09285 [QAY76666.1]
  ETR14_18275 [QAY78262.1]
GH2
  ETR14_20960 [QAY80020.1]
  ETR14_13060 [QAY77329.1]
  ETR14_23350 [QAY79141.1]
  ETR14_09125 [QAY79808.1]
  ETR14_16545 [QAY77952.1]
  ETR14_23340 [QAY79139.1]
  ETR14_25615 [QAY79546.1]
GH3
  ETR14_15925 [QAY77842.1]
  ETR14_16010 [QAY77857.1]
  ETR14_14850 [QAY77644.1]
  ETR14_15570 (NagZ) [QAY77776.1]
  ETR14_13850 [QAY77468.1]
  ETR14_15910 [QAY77840.1]
  ETR14_04740 [QAY75913.1]
  ETR14_08055 [QAY76451.1]
  ETR14_23355 [QAY79142.1]
GH5
  ETR14_13230 [QAY79887.1]
  ETR14_13065 [QAY77330.1]
  ETR14_01425 [QAY79655.1]
  ETR14_16160 [QAY77883.1]
GH10
  ETR14_16140 [QAY77879.1]
  ETR14_11570 [QAY77065.1]
GH12
  ETR14_12600 [QAY77246.1]
  ETR14_21895 [QAY78894.1]
  ETR14_13890 [QAY77474.1]
GH13
  ETR14_25215 [QAY79474.1]
  ETR14_14595 (TreY) [QAY77600.1]
  ETR14_25220 [QAY79475.1]
GH15
  ETR14_00620 [QAY75199.1]
GH16
  ETR14_22950 [QAY79076.1]
  ETR14_24955 [QAY79427.1]
GH18
  ETR14_16095 [QAY77872.1]
  ETR14_18060 [QAY78222.1]
GH19
  ETR14_03495 [QAY75696.1]
GH20
  ETR14_03330 [QAY79686.1]
  ETR14_16100 [QAY79938.1]
GH23
  ETR14_20200 [QAY78602.1]
  ETR14_17415 [QAY78102.1]
  ETR14_23055 [QAY79092.1]
  ETR14_02805 [QAY75575.1]
GH25
  ETR14_00690 [QAY79637.1]
GH27
  ETR14_01445 [QAY75340.1]
GH27+CBM51
  ETR14_17925 [QAY78197.1]
  ETR14_08060 [QAY79786.1]
GH28
  ETR14_05325 [QAY76010.1]
  ETR14_13825 [QAY79899.1]
  ETR14_11580 [QAY77067.1]
  ETR14_06985 [QAY76301.1]
  ETR14_20070 [QAY78579.1]
GH29
  ETR14_23365 [QAY79144.1]
  ETR14_04570 [QAY75885.1]
GH30
  ETR14_13870 [QAY79901.1]
GH31
  ETR14_14200 [QAY77528.1]
GH35
  ETR14_02905 [QAY75595.1]
  ETR14_06990 [QAY76302.1]
  ETR14_04575 [QAY75886.1]
GH36
  ETR14_17945 [QAY78201.1]
  ETR14_12060 [QAY77152.1]
GH37
  ETR14_20995 (TreF) [QAY78739.1]
GH43
  ETR14_01395 [QAY75331.1]
  ETR14_20970 [QAY78735.1]
  ETR14_03300 [QAY75665.1]
  ETR14_01415 [QAY75335.1]
  ETR14_02015 (fragment) [QAY75438.1]
  ETR14_13440 [QAY77397.1]
GH43+CBM32
  ETR14_17375 [QAY78095.1]
GH43+CBM42
  ETR14_02000 [QAY75435.1]
GH43+CBM91
  ETR14_11575 [QAY77066.1]
  ETR14_25625 [QAY80107.1]
  ETR14_04400 [QAY79708.1]
  ETR14_13425 [QAY77395.1]
  ETR14_16015 [QAY77858.1]
GH43+CBMnc
  ETR14_04875 [QAY75933.1]
GH51
  ETR14_02610 [QAY75537.1]
GH55
  ETR14_04790 [QAY79720.1]
  ETR14_04815 [QAY75923.1]
GH63
  ETR14_12095 [QAY77158.1]
GH67
  ETR14_16130 [QAY77877.1]
GH74
  ETR14_04585 [QAY79713.1]
  ETR14_13900 [QAY79903.1]
GH76
  ETR14_19545 [QAY78491.1]
GH77
  ETR14_14590 (MalQ) [QAY77599.1]
GH84
  ETR14_05195 [QAY75989.1]
GH92
  ETR14_05235 [QAY75996.1]
  ETR14_20975 [QAY80022.1]
  ETR14_20955 [QAY80019.1]
  ETR14_20985 [QAY78737.1]
  ETR14_08215 [QAY76477.1]
  ETR14_23360 [QAY79143.1]
GH95
  ETR14_25635 [QAY79548.1]
GH97
  ETR14_25230 [QAY79477.1]
  ETR14_09130 [QAY76642.1]
  ETR14_21065 [QAY78751.1]
GH102
  ETR14_25420 [QAY79513.1]
GH103
  ETR14_24455 [QAY79341.1]
GH105
  ETR14_16555 [QAY77954.1]
  ETR14_06915 [QAY79768.1]
  ETR14_13810 [QAY77461.1]
GH106
  ETR14_17485 [QAY78116.1]
GH115
  ETR14_08390 [QAY79794.1]
GH125
  ETR14_20980 [QAY78736.1]
GH144
  ETR14_14825 [QAY79919.1]
GH146
  ETR14_02035 [QAY75442.1]
  ETR14_21100 [QAY78756.1]
GH154
  ETR14_16535 [QAY77950.1]
GH171
  ETR14_24525 [QAY79352.1]
GHnc
  ETR14_02075 [QAY79669.1]
  ETR14_26500 [QAY80196.1]
  ETR14_11590 [QAY79858.1]
GT1
  ETR14_14005 (fragment) [QAY77493.1]
GT2
  ETR14_15025 [QAY77676.1]
  ETR14_15905 [QAY77839.1]
  ETR14_11435 [QAY77040.1]
  ETR14_13970 [QAY77487.1]
  ETR14_12365 [QAY77202.1]
  ETR14_00205 [QAY75126.1]
  ETR14_24005 [QAY79261.1]
  ETR14_11405 [QAY77036.1]
  ETR14_11085 [QAY76981.1]
  ETR14_18645 [QAY79980.1]
GT4
  ETR14_11395 [QAY77034.1]
  ETR14_19420 [QAY78467.1]
  ETR14_11420 [QAY77038.1]
  ETR14_08470 [QAY76525.1]
  ETR14_11400 [QAY77035.1]
  ETR14_18300 [QAY78267.1]
  ETR14_14790 [QAY77634.1]
  ETR14_16995 [QAY78030.1]
  ETR14_13945 [QAY77482.1]
  ETR14_09870 [QAY76766.1]
  ETR14_15810 [QAY77820.1]
  ETR14_09270 (GlF) (fragment) [QAY79814.1]
  ETR14_17010 [QAY78033.1]
  ETR14_00655 [QAY75206.1]
  ETR14_17230 [QAY78070.1]
  ETR14_17050 [QAY78041.1]
  ETR14_11095 [QAY76983.1]
  ETR14_00200 [QAY75125.1]
  ETR14_08135 [QAY76463.1]
  ETR14_19415 [QAY78466.1]
  ETR14_11495 [QAY77050.1]
  ETR14_17005 [QAY78032.1]
  ETR14_08530 [QAY76537.1]
  ETR14_23470 [QAY79163.1]
GT5
  ETR14_14620 [QAY77604.1]
GT20
  ETR14_00615 (OtsA) [QAY75198.1]
GT26
  ETR14_13895 [QAY79902.1]
GT28
  ETR14_15505 (MurG) [QAY77764.1]
GT32
  ETR14_02355 [QAY75498.1]
  ETR14_11410 [QAY79854.1]
GT35
  ETR14_14605 [QAY77602.1]
GT51
  ETR14_03960 [QAY75776.1]
  ETR14_01235 (PbpC) [QAY79652.1]
  ETR14_01545 [QAY75358.1]
  ETR14_10650 [QAY76903.1]
GT119
  ETR14_22985 (RodA) [QAY79079.1]
  ETR14_15500 [QAY77763.1]
GT121
  ETR14_08485 [QAY76528.1]
GT122
  ETR14_11490 [QAY77049.1]
  ETR14_15815 (fragment) [QAY77821.1]
PL1
  ETR14_17020 [QAY78035.1]
  ETR14_16950 (fragment) [QAY78022.1]
  ETR14_17175 (fragment) [QAY78060.1]
PL10
  ETR14_05315 [QAY79733.1]
  ETR14_13820 (PelA) [QAY77463.1]
  ETR14_25610 (PelA) [QAY80106.1]
PL11
  ETR14_06950 [QAY76295.1]
PL22
  ETR14_13800 [QAY77460.1]
  ETR14_06975 [QAY76299.1]
PL26
  ETR14_06840 [QAY76275.1]
CE2
  ETR14_03680 [QAY75727.1]
CE8
  ETR14_25605 [QAY79545.1]
CE9
  ETR14_02680 (NagA) [QAY75551.1]
CE12
  ETR14_25630 [QAY80108.1]
  ETR14_06980 [QAY76300.1]
  ETR14_06930 [QAY76291.1]
CE20
  ETR14_15945 [QAY79935.1]
CBM48+GH13
  ETR14_14610 (GlgB) [QAY79914.1]
  ETR14_14585 (TreZ) [QAY77598.1]
  ETR14_14625 (GlgX) [QAY77605.1]
  ETR14_14580 (GlgX) [QAY77597.1]
CBM50+CBM50
  ETR14_08375 [QAY76507.1]
  ETR14_02730 [QAY75561.1]
CBM108
  ETR14_16785 [QAY77996.1]